Solute transport > carrier-mediated transport > MFS superfamily > nitrate transporter (NRT2)
Trochodendron aralioides, MapMan bin assignment (PLAZA 5.0)

Identifier: 24.2.2.10
Parent bin: Solute transport > carrier-mediated transport > MFS superfamily

Genes assigned to this bin (4):
TAR371G1181, TAR622G1149, TAR623G0748, TAR629G1097
